A KEGG organism pathway
Organism: Flavobacterium ammonificans (Prokaryotes > Bacteria > Bacteroidota > Flavobacterium)
Projected from a reference pathway through KEGG orthologs, so not all of it need apply to this organism.

[Reaction sequence 1]
1) Phosphatidate => CDP-diacylglycerol. CTP + Phosphatidate <=> Diphosphate + CDP-diacylglycerol (R01799, EC 2.7.7.41). Catalysed by phosphatidate cytidylyltransferase: cdsA (SHINM13_18910).
2) CDP-diacylglycerol => Phosphatidylserine. CDP-diacylglycerol + L-Serine <=> CMP + Phosphatidylserine (R01800, EC 2.7.8.8). Catalysed by CDP-diacylglycerol---serine O-phosphatidyltransferase: pssA (SHINM13_10880).
3) Phosphatidylserine => Phosphatidylethanolamine. Phosphatidylserine <=> Phosphatidylethanolamine + CO2 (R02055, EC 4.1.1.65). Catalysed by phosphatidylserine decarboxylase: psd (SHINM13_18920).

[Further reactions]
  1,2-Diacyl-sn-glycerol => Phosphatidate. ATP + 1,2-Diacyl-sn-glycerol <=> ADP + Phosphatidate (R02240, EC 2.7.1.107). Catalysed by diacylglycerol kinase (ATP): dgkA (SHINM13_15030).
  sn-Glycerol 3-phosphate <=> Glycerone phosphate. sn-Glycerol 3-phosphate + NAD+ <=> Glycerone phosphate + NADH + H+ (R00842, EC 1.1.1.94). Catalysed by glycerol-3-phosphate dehydrogenase (NAD(P)+): gpsA (SHINM13_07090).
  1-Acyl-sn-glycerol 3-phosphate => Phosphatidate. Phosphatidate + CoA <=> 1-Acyl-sn-glycerol 3-phosphate + Acyl-CoA (R02241, EC 2.3.1.51). Catalysed by 1-acyl-sn-glycerol-3-phosphate acyltransferase: plsC (SHINM13_04970), SHINM13_05260.
  sn-Glycerol 3-phosphate <=> Glycerone phosphate. sn-Glycerol 3-phosphate + NADP+ <=> Glycerone phosphate + NADPH + H+ (R00844, EC 1.1.1.94). Catalysed by glycerol-3-phosphate dehydrogenase (NAD(P)+): gpsA.

Name of this pathway: Glycerophospholipid metabolism - Flavobacterium ammonificans
KEGG pathway fao00564
Class: Metabolism > Lipid metabolism

[Modules complete in this genome]
  Phosphatidylethanolamine (PE) biosynthesis, PA => PS => PE (M00093)
